EMBL GEMs Filimonas lacunae DSM 21054: Histidine metabolism
Organism: Filimonas lacunae DSM 21054
14 reactions and 12 genes.
The model file names no subsystems; reactions are grouped by the subsystem or pathway that their identifiers have in BiGG, VMH, KEGG or MetaCyc, so a group may be only a fragment of its pathway.

1. Phosphoribosylpyrophosphate synthetase, EC 2.7.6.1
   ATP + Alpha-D-Ribose 5-phosphate <-> AMP + H+ + 5-Phospho-alpha-D-ribose 1-diphosphate  (cytosol)
   Genes: WP_076374787.1

2. ATP phosphoribosyltransferase, EC 2.4.2.17
   ATP + 5-Phospho-alpha-D-ribose 1-diphosphate -> Diphosphate + 1-(5-Phosphoribosyl)-ATP  (cytosol)
   Genes: WP_076379306.1

3. Phosphoribosyl-ATP pyrophosphatase, EC 3.6.1.31
   H2O + 1-(5-Phosphoribosyl)-ATP -> H+ + Diphosphate + 1-(5-Phosphoribosyl)-AMP  (cytosol)
   Genes: WP_076379305.1 or WP_076379364.1

4. Phosphoribosyl-AMP cyclohydrolase, EC 3.5.4.19
   H2O + 1-(5-Phosphoribosyl)-AMP -> 1-(5-Phosphoribosyl)-5-[(5-phosphoribosylamino)methylideneamino]imidazole-4-carboxamide  (cytosol)
   Genes: WP_076379305.1 or WP_076379364.1

5. 1-(5-phosphoribosyl)-5-[(5-phosphoribosylamino)methylideneamino)imidazole-4-carboxamide isomerase, EC 5.3.1.16
   1-(5-Phosphoribosyl)-5-[(5-phosphoribosylamino)methylideneamino]imidazole-4-carboxamide <-> 5-[(5-phospho-1-deoxyribulos-1-ylamino)methylideneamino]-1-(5-phosphoribosyl)imidazole-4-carboxamide  (cytosol)

6. Imidazole-glycerol-3-phosphate synthase, EC 4.1.3.-
   L-Glutamine + 5-[(5-phospho-1-deoxyribulos-1-ylamino)methylideneamino]-1-(5-phosphoribosyl)imidazole-4-carboxamide -> 5-Amino-1-(5-Phospho-D-ribosyl)imidazole-4-carboxamide + D-erythro-1-(Imidazol-4-yl)glycerol 3-phosphate + L-Glutamate + H+  (cytosol)
   Genes: WP_076379294.1

7. Imidazoleglycerol-phosphate dehydratase, EC 4.2.1.19
   D-erythro-1-(Imidazol-4-yl)glycerol 3-phosphate -> H2O + 3-(Imidazol-4-yl)-2-oxopropyl phosphate  (cytosol)
   Genes: WP_076379302.1

8. Histidinol-phosphate transaminase, EC 2.6.1.9
   L-Glutamate + 3-(Imidazol-4-yl)-2-oxopropyl phosphate -> 2-Oxoglutarate + L-Histidinol phosphate  (cytosol)
   Genes: WP_076379304.1

9. Histidinol-phosphatase, EC 3.1.3.15
   H2O + L-Histidinol phosphate -> L-Histidinol + Phosphate  (cytosol)
   Genes: WP_076376387.1 or WP_076379302.1

10. Histidinol dehydrogenase, EC 1.1.1.23
   H2O + L-Histidinol + 2 NAD+ -> 3 H+ + L-Histidine + 2 NADH  (cytosol)
   Genes: WP_076379305.1

11. Histidase r, EC 4.3.1.3
   L-Histidine -> Ammonium + Urocanate  (cytosol)
   Genes: WP_076380535.1

12. Urocanase, EC 4.2.1.49
   H2O + Urocanate -> 4-Imidazolone-5-propanoate  (cytosol)
   Genes: WP_076380536.1

13. Imidazolonepropionase, EC 3.5.2.7
   H2O + 4-Imidazolone-5-propanoate -> H+ + N-Formimidoyl-L-glutamate  (cytosol)
   Genes: WP_076380566.1

14. Formimidoylglutamase, EC 3.5.3.8
   H+ + H2O + N-Formimidoyl-L-glutamate -> L-Glutamate + Formamide  (cytosol)
   Genes: WP_076380568.1

Genes: WP_076379306.1, WP_076380568.1, WP_076380535.1, WP_076379305.1, WP_076376387.1, WP_076379302.1, WP_076379304.1, WP_076379294.1, WP_076380566.1, WP_076379364.1, WP_076374787.1, WP_076380536.1